Organism: Helianthus annuus
Source: MapMan bin assignment (PLAZA 5.0)

Genes assigned to this bin (3):
- HanXRQChr06g0165631
- HanXRQChr06g0165701
- HanXRQChr08g0236271

MapMan bin: Protein biosynthesis > translation initiation > Pre-Initiation Complex (PIC) module > eIF3 mRNA-to-PIC binding complex > component eIF3l
Identifier: 17.4.1.3.12
Parent bin: Protein biosynthesis > translation initiation > Pre-Initiation Complex (PIC) module > eIF3 mRNA-to-PIC binding complex
